# Folate biosynthesis - Dictyostelium purpureum (cellular slime mold)
KEGG pathway dpp00790
Organism: Dictyostelium purpureum (cellular slime mold) (Eukaryotes > Protists > Amoebozoa > Dictyostelia)
Genes are placed on KEGG's reference pathway by orthology. The organism may not use every step.
Class: Metabolism > Metabolism of cofactors and vitamins

## Tetrahydrobiopterin biosynthesis, GTP => BH4 (module M00842, complete in this genome)
(1) GTP => Formamidopyrimidine nucleoside triphosphate. GTP + H2O <=> Formamidopyrimidine nucleoside triphosphate (R00428, EC 3.5.4.16). Catalysed by GTP cyclohydrolase IA: DICPUDRAFT_158224.
(2) Formamidopyrimidine nucleoside triphosphate => 2,5-Diaminopyrimidine nucleoside triphosphate. Formamidopyrimidine nucleoside triphosphate + H2O <=> 2,5-Diaminopyrimidine nucleoside triphosphate + Formate (R05046, EC 3.5.4.16). Catalysed by GTP cyclohydrolase IA: DICPUDRAFT_158224.
(3) 2,5-Diaminopyrimidine nucleoside triphosphate <=> 2,5-Diamino-6-(5'-triphosphoryl-3',4'-trihydroxy-2'-oxopentyl)-amino-4-oxopyrimidine (R05048, EC 3.5.4.16). Catalysed by GTP cyclohydrolase IA: DICPUDRAFT_158224.
(4) 2,5-Diamino-6-(5'-triphosphoryl-3',4'-trihydroxy-2'-oxopentyl)-amino-4-oxopyrimidine => 7,8-Dihydroneopterin 3'-triphosphate. 7,8-Dihydroneopterin 3'-triphosphate + H2O <=> 2,5-Diamino-6-(5'-triphosphoryl-3',4'-trihydroxy-2'-oxopentyl)-amino-4-oxopyrimidine (R04639, EC 3.5.4.16). Catalysed by GTP cyclohydrolase IA: DICPUDRAFT_158224.
(5) 7,8-Dihydroneopterin 3'-triphosphate => 6-Pyruvoyltetrahydropterin. 7,8-Dihydroneopterin 3'-triphosphate <=> 6-Pyruvoyltetrahydropterin + Triphosphate (R04286, EC 4.2.3.12). Catalysed by 6-pyruvoyltetrahydropterin/6-carboxytetrahydropterin synthase: DICPUDRAFT_151723.
(6) 6-Pyruvoyltetrahydropterin => Tetrahydrobiopterin. Tetrahydrobiopterin + 2 NADP+ <=> 6-Pyruvoyltetrahydropterin + 2 NADPH + 2 H+ (R08208, EC 1.1.1.153). Catalysed by sepiapterin reductase: DICPUDRAFT_157402.

## Tetrahydrofolate biosynthesis, GTP => THF (module M00126, partly present)
(1) GTP => Formamidopyrimidine nucleoside triphosphate. Reaction R00428 (DICPUDRAFT_158224), as in step 1 of module M00842.
(2) Formamidopyrimidine nucleoside triphosphate => 2,5-Diaminopyrimidine nucleoside triphosphate. Reaction R05046 (DICPUDRAFT_158224), as in step 2 of module M00842.
(3) 2,5-Diaminopyrimidine nucleoside triphosphate => 2,5-Diamino-6-(5'-triphosphoryl-3',4'-trihydroxy-2'-oxopentyl)-amino-4-oxopyrimidine. Reaction R05048 (DICPUDRAFT_158224), as in step 3 of module M00842.
(4) 2,5-Diamino-6-(5'-triphosphoryl-3',4'-trihydroxy-2'-oxopentyl)-amino-4-oxopyrimidine => 7,8-Dihydroneopterin 3'-triphosphate. Reaction R04639 (DICPUDRAFT_158224), as in step 4 of module M00842.
(5) 7,8-Dihydroneopterin 3'-triphosphate => Dihydroneopterin phosphate. Reaction R04638. No gene is listed for this step.
(6) Dihydroneopterin phosphate => 7,8-Dihydroneopterin. Reaction R04621. No gene is listed for this step.
* Alternative to steps 5-6: 7,8-Dihydroneopterin 3'-triphosphate => 7,8-Dihydroneopterin. 7,8-Dihydroneopterin 3'-triphosphate + 3 H2O <=> 7,8-Dihydroneopterin + 3 Orthophosphate (R04620, EC 3.1.3.1). Catalysed by alkaline phosphatase: DICPUDRAFT_42309.
(7) 7,8-Dihydroneopterin => 6-(Hydroxymethyl)-7,8-dihydropterin. 7,8-Dihydroneopterin <=> Glycolaldehyde + 6-(Hydroxymethyl)-7,8-dihydropterin (R03504, EC 4.1.2.25). Catalysed by dihydroneopterin aldolase / 2-amino-4-hydroxy-6-hydroxymethyldihydropteridine diphosphokinase / dihydropteroate synthase: DICPUDRAFT_155477.
(8) 6-(Hydroxymethyl)-7,8-dihydropterin => 6-Hydroxymethyl-7,8-dihydropterin diphosphate. ATP + 6-(Hydroxymethyl)-7,8-dihydropterin <=> AMP + 6-Hydroxymethyl-7,8-dihydropterin diphosphate (R03503, EC 2.7.6.3). Catalysed by dihydroneopterin aldolase / 2-amino-4-hydroxy-6-hydroxymethyldihydropteridine diphosphokinase / dihydropteroate synthase: DICPUDRAFT_155477.
(9) From the product of step 7: 6-(Hydroxymethyl)-7,8-dihydropterin => Dihydropteroate. 6-(Hydroxymethyl)-7,8-dihydropterin + 4-Aminobenzoate <=> Dihydropteroate + H2O (R03066, EC 2.5.1.15). Catalysed by dihydroneopterin aldolase / 2-amino-4-hydroxy-6-hydroxymethyldihydropteridine diphosphokinase / dihydropteroate synthase: DICPUDRAFT_155477.
(10) From the product of step 8: 6-Hydroxymethyl-7,8-dihydropterin diphosphate => Dihydropteroate. 6-Hydroxymethyl-7,8-dihydropterin diphosphate + 4-Aminobenzoate <=> Diphosphate + Dihydropteroate (R03067, EC 2.5.1.15). Catalysed by dihydroneopterin aldolase / 2-amino-4-hydroxy-6-hydroxymethyldihydropteridine diphosphokinase / dihydropteroate synthase: DICPUDRAFT_155477.
(11) Dihydropteroate => Dihydrofolate. ATP + Dihydropteroate + L-Glutamate <=> ADP + Orthophosphate + Dihydrofolate (R02237, EC 6.3.2.17). Catalysed by folylpolyglutamate synthase: DICPUDRAFT_77507.
(12) Dihydrofolate <=> Tetrahydrofolate. Tetrahydrofolate + NAD+ <=> Dihydrofolate + NADH + H+ (R00936, EC 1.5.1.3). Catalysed by dihydrofolate reductase: DICPUDRAFT_88906. Alternatively: Tetrahydrofolate + NADP+ <=> Dihydrofolate + NADPH + H+ (R00939, EC 1.5.1.3). Catalysed by dihydrofolate reductase: DICPUDRAFT_88906.

## Molybdenum cofactor biosynthesis, GTP => molybdenum cofactor (module M00880, partly present)
(1) GTP => (8S)-3',8-Cyclo-7,8-dihydroguanosine 5'-triphosphate. Reaction R09394. No gene is listed for this step.
(2) (8S)-3',8-Cyclo-7,8-dihydroguanosine 5'-triphosphate => Precursor Z. Reaction R11372. No gene is listed for this step.
(3) Precursor Z => Molybdopterin. Precursor Z + 2 Thiocarboxy-[sulfur-carrier protein] <=> Molybdopterin + 2 Sulfur-carrier protein (R09395, EC 2.8.1.12). Catalysed by molybdopterin synthase catalytic subunit: DICPUDRAFT_22179.
(4) Molybdopterin => Adenylated molybdopterin. ATP + Molybdopterin <=> Diphosphate + Adenylated molybdopterin (R09726, EC 2.7.7.75). Catalysed by gephyrin: DICPUDRAFT_32483.
(5) Adenylated molybdopterin => Molybdoenzyme molybdenum cofactor. Adenylated molybdopterin + Molybdate <=> Molybdoenzyme molybdenum cofactor + AMP + H2O (R09735, EC 2.10.1.1). Catalysed by gephyrin: DICPUDRAFT_32483.

## Further reactions
* 7,8-Dihydroneopterin 3'-triphosphate => 6-Carboxy-5,6,7,8-tetrahydropterin. 7,8-Dihydroneopterin 3'-triphosphate + H2O <=> 6-Carboxy-5,6,7,8-tetrahydropterin + Acetaldehyde + Triphosphate (R09959, EC 4.1.2.50). Catalysed by 6-pyruvoyltetrahydropterin/6-carboxytetrahydropterin synthase: DICPUDRAFT_151723.
* Dihydrofolate <=> Folate. Dihydrofolate + NAD+ <=> Folate + NADH + H+ (R02235, EC 1.5.1.3). Catalysed by dihydrofolate reductase: DICPUDRAFT_88906.
* Folate => Tetrahydrofolate. Tetrahydrofolate + 2 NAD+ <=> Folate + 2 NADH + 2 H+ (R00937, EC 1.5.1.3). Catalysed by dihydrofolate reductase: DICPUDRAFT_88906.
* Tetrahydrofolate <=> THF-L-glutamate. ATP + Tetrahydrofolate + L-Glutamate <=> ADP + Orthophosphate + THF-L-glutamate (R00942, EC 6.3.2.17). Catalysed by folylpolyglutamate synthase: DICPUDRAFT_77507.
* Folate => Tetrahydrofolate. Tetrahydrofolate + 2 NADP+ <=> Folate + 2 NADPH + 2 H+ (R00940, EC 1.5.1.3). Catalysed by dihydrofolate reductase: DICPUDRAFT_88906.
* Dihydrofolate <=> Folate. Dihydrofolate + NADP+ <=> Folate + NADPH + H+ (R02236, EC 1.5.1.3). Catalysed by dihydrofolate reductase: DICPUDRAFT_88906.
* 6-Pyruvoyltetrahydropterin => 6-Lactoyl-5,6,7,8-tetrahydropterin. 6-Lactoyl-5,6,7,8-tetrahydropterin + NADP+ <=> 6-Pyruvoyltetrahydropterin + NADPH + H+ (R04285, EC 1.1.1.21). Catalysed by aldehyde reductase: DICPUDRAFT_39352, DICPUDRAFT_92315.
* 6-Lactoyl-5,6,7,8-tetrahydropterin => Tetrahydrobiopterin. Tetrahydrobiopterin + NADP+ <=> 6-Lactoyl-5,6,7,8-tetrahydropterin + NADPH + H+ (R01813, EC 1.1.1.153). Catalysed by sepiapterin reductase: DICPUDRAFT_157402.
* Tetrahydrobiopterin => 4a-Hydroxytetrahydrobiopterin. L-Phenylalanine + Tetrahydrobiopterin + Oxygen <=> L-Tyrosine + 4a-Hydroxytetrahydrobiopterin (R07211, EC 1.14.16.1). Catalysed by phenylalanine-4-hydroxylase: DICPUDRAFT_48007.
* 4a-Hydroxytetrahydrobiopterin => Dihydrobiopterin. 4a-Hydroxytetrahydrobiopterin <=> Dihydrobiopterin + H2O (R04734, EC 4.2.1.96). Catalysed by 4a-hydroxytetrahydrobiopterin dehydratase: DICPUDRAFT_159206.
* Dihydrobiopterin <=> Tetrahydrobiopterin. Dihydrobiopterin + NADH + H+ <=> Tetrahydrobiopterin + NAD+ (R01793, EC 1.5.1.34). Catalysed by dihydropteridine reductase: DICPUDRAFT_28422.
* Dihydrobiopterin <=> Tetrahydrobiopterin. Dihydrobiopterin + NADPH + H+ <=> Tetrahydrobiopterin + NADP+ (R01794, EC 1.5.1.34). Catalysed by dihydropteridine reductase: DICPUDRAFT_28422.
* 7,8-Dihydrobiopterin => Tetrahydrobiopterin. Tetrahydrobiopterin + NADP+ <=> 7,8-Dihydrobiopterin + NADPH + H+ (R11765, EC 1.5.1.3). Catalysed by dihydrofolate reductase: DICPUDRAFT_88906.
* Sepiapterin => 7,8-Dihydrobiopterin. 7,8-Dihydrobiopterin + NADP+ <=> Sepiapterin + NADPH + H+ (R02975, EC 1.1.1.153). Catalysed by sepiapterin reductase: DICPUDRAFT_157402.
* 6-Pyruvoyltetrahydropterin => 6-(1'-Hydroxy-2'-oxopropyl)-tetrahydropterin. 6-(1'-Hydroxy-2'-oxopropyl)-tetrahydropterin + NADP+ <=> 6-Pyruvoyltetrahydropterin + NADPH + H+ (R11763, EC 1.1.1.153). Catalysed by sepiapterin reductase: DICPUDRAFT_157402.
* 6-(1'-Hydroxy-2'-oxopropyl)-tetrahydropterin => Tetrahydrobiopterin. Tetrahydrobiopterin + NADP+ <=> 6-(1'-Hydroxy-2'-oxopropyl)-tetrahydropterin + NADPH + H+ (R11764, EC 1.1.1.21). Catalysed by aldehyde reductase: DICPUDRAFT_39352, DICPUDRAFT_92315.
* Molybdoenzyme molybdenum cofactor => Thio-molybdenum cofactor. Molybdoenzyme molybdenum cofactor + L-Cysteine + Reduced acceptor + H+ <=> Thio-molybdenum cofactor + L-Alanine + H2O + Acceptor (R11583, EC 2.8.1.9). Catalysed by molybdenum cofactor sulfurtransferase: DICPUDRAFT_59401.
* THF-polyglutamate <=> THF-polyglutamate. ATP + THF-polyglutamate(n) + L-Glutamate <=> ADP + Orthophosphate + THF-polyglutamate(n+1) (R04241, EC 6.3.2.17). Catalysed by folylpolyglutamate synthase: DICPUDRAFT_77507.
* THF-polyglutamate => Tetrahydrofolate. THF-polyglutamate + (n-1) H2O <=> Tetrahydrofolate + (n-1) L-Glutamate (R04242, EC 3.4.19.9). Catalysed by gamma-glutamyl hydrolase: DICPUDRAFT_31892, DICPUDRAFT_51633, DICPUDRAFT_73725.

## Modules complete in this genome
* Tetrahydrobiopterin biosynthesis, GTP => BH4 (M00842)
